Ribosome 30S subunit in Candidatus Thorarchaeota archaeon bin27

Genome GCA_020348985.1 (Asgardarchaeota); 13 of 21 orthologous groups present.

- RpsB, Ribosomal protein S2 (COG0052): JSW61_13670 (UCE10000.1, 212 aa)
- RpsC, Ribosomal protein S3 (COG0092): JSW61_04990 (UCE11295.1, 300 aa)
- RpsD, Ribosomal protein S4 or related protein (COG0522): JSW61_05160 (UCE11324.1, 207 aa)
- RpsE, Ribosomal protein S5 (COG0098): JSW61_05060 (UCE11307.1, 227 aa)
- RpsG, Ribosomal protein S7 (COG0049): JSW61_02110 (UCE10749.1, 228 aa)
- RpsH, Ribosomal protein S8 (COG0096): JSW61_05035 (UCE11302.1, 130 aa)
- RpsI, Ribosomal protein S9 (COG0103): JSW61_13680 (UCE10002.1, 132 aa)
- RpsK, Ribosomal protein S11 (COG0100): JSW61_05155 (UCE11323.1, 133 aa)
- RpsL, Ribosomal protein S12 (COG0048): JSW61_02115 (UCE10750.1, 158 aa)
- RpsM, Ribosomal protein S13 (COG0099): JSW61_05165 (UCE11325.1, 150 aa)
- RpsN, Ribosomal protein S14 (COG0199): JSW61_05030 (UCE11878.1, 56 aa)
- RpsO, Ribosomal protein S15P/S13E (COG0184): JSW61_00150 (UCE10371.1, 153 aa)
- RpsQ, Ribosomal protein S17 (COG0186): JSW61_05005 (UCE11298.1, 124 aa)
Not found in this genome: RpsA (COG0539), RpsF (COG0360), RpsJ (COG0051), RpsP (COG0228), RpsR (COG0238), RpsS (COG0185), RpsT (COG0268), RpsU (COG0828)
